Organism: Zostera marina
Source: MapMan bin assignment (PLAZA 5.0)

Genes assigned to this bin (1):
- Zosma03g21460

MapMan bin: Cell cycle organisation > mitosis and meiosis > metaphase to anaphase transition > Anaphase-Promoting Complex/Cyclosome (APC/C)-dependent ubiquitination > APC/C E3 ubiquitin protein ligase complex > catalytic core subcomplex > scaffold component APC2
Identifier: 13.3.3.1.1.3.1
Parent bin: Cell cycle organisation > mitosis and meiosis > metaphase to anaphase transition > Anaphase-Promoting Complex/Cyclosome (APC/C)-dependent ubiquitination > APC/C E3 ubiquitin protein ligase complex > catalytic core subcomplex
